Clusters of the STRING functional association network
Organism: Xenorhabdus nematophila ATCC 19061

Mixed, incl. Peptidase S49, and Nitroreductase: XNC1_RS06115, ycaO, topB, selD, ydjA, sppA
Mixed, incl. Carbonate dehydratase activity, and ABC-2 transporter: yadH, yadG, XNC1_0909, yadF, XNC1_RS11685, cynS
Mixed, incl. Quorum sensing, and Haloacid dehalogenase-like hydrolase: trpS, gph, XNC1_RS01005, XNC1_RS01010, XNC1_RS01015, XNC1_0234, XNC1_0235, XNC1_RS01025, XNC1_RS01030, XNC1_RS01035, XNC1_RS01040, XNC1_RS01045, XNC1_RS01050, XNC1_RS01055, XNC1_RS01060, XNC1_RS01070, XNC1_RS01080, XNC1_RS01090, XNC1_0668, XNC1_0669, livK, livH, livM, livG, livF, XNC1_0675, XNC1_RS02900
Mixed, incl. Haloacid dehalogenase-like hydrolase, and Resolvase, N-terminal catalytic domain: trpS, gph, XNC1_RS01005, XNC1_RS01010, XNC1_RS01015, XNC1_0234, XNC1_0235, XNC1_RS01025, XNC1_RS01030, XNC1_RS01035, XNC1_RS01040, XNC1_RS01045, XNC1_RS01050, XNC1_RS01055, XNC1_RS01060, XNC1_RS01070, XNC1_RS01090
Mixed, incl. HMGL-like, and Rhamnose metabolic process: XNC1_RS01030, XNC1_RS01035, XNC1_RS01040, XNC1_RS01050, XNC1_RS01055, XNC1_RS01060, XNC1_RS01070
Resolvase, N-terminal catalytic domain, and DDE domain: XNC1_RS01005, XNC1_RS01010, XNC1_RS01015, XNC1_0234, XNC1_0235
Mixed, incl. Leucine binding, and ABC transporter, permease: XNC1_RS01080, XNC1_0668, XNC1_0669, livK, livH, livM, livG, livF, XNC1_0675, XNC1_RS02900
ABC transporter, permease, and Leucine binding: livK, livH, livM, livG, livF
Mixed, incl. Dipeptidase, and Chloride transport: XNC1_3869, XNC1_3870, trkH, yigZ, pepQ
ABC transporters, and Ppx/GppA phosphatase: gpp, XNC1_RS02470, fliY, yecC, yecS, XNC1_0573, XNC1_RS02490, oppA3, oppA4, XNC1_RS21055, hilB, hilA, XNC1_RS03600, gltL, gltK, gltJ, gltI, artM, artQ, artI, artP, oppF, oppD, oppC, oppB, oppA2, oppA1, sapA, sapB, sapC, sapD, sapF, ppk, ppx, mgtE, XNC1_2679, XNC1_RS18695, XNC1_RS18700, XNC1_RS18705, phoU, pstB, pstA, pstC, pstS, dppF, dppD, dppC, dppB, dppA, XNC1_RS19310, XNC1_RS25045, XNC1_RS21985, XNC1_RS19405, yhiN, pitA
ABC transporters, and Solute-binding protein family 3, conserved site: XNC1_RS02470, fliY, yecC, yecS, XNC1_0573, XNC1_RS02490, oppA3, oppA4, XNC1_RS21055, hilB, hilA, XNC1_RS03600, gltL, gltK, gltJ, gltI, artM, artQ, artI, artP, oppF, oppD, oppC, oppB, oppA2, oppA1, sapA, sapB, sapC, sapD, sapF, XNC1_RS18695, XNC1_RS18700, XNC1_RS18705, dppF, dppD, dppC, dppB, dppA
Amino acid ABC transporter, permease protein, 3-TM domain, and Bacterial periplasmic substrate-binding proteins: XNC1_RS02470, fliY, yecC, yecS, XNC1_0573, XNC1_RS02490, XNC1_RS21055, hilB, hilA, XNC1_RS03600, gltL, gltK, gltJ, gltI, artM, artQ, artI, artP, XNC1_RS18695, XNC1_RS18700, XNC1_RS18705
Amino acid ABC transporter, permease protein, 3-TM domain, and Ligand-gated channel activity: fliY, yecC, yecS, XNC1_RS02490, gltL, gltK, gltJ, gltI, artM, artQ, artI, artP, XNC1_RS18695, XNC1_RS18700, XNC1_RS18705
Ligand-gated channel activity, and ABC transporter membrane protein permease protein ArtM/GltK/GlnP/TcyL/YhdX-like: fliY, yecC, yecS, XNC1_RS02490, XNC1_RS18695, XNC1_RS18700, XNC1_RS18705
Aminoacyl-tRNA synthetase, class II (G/ P/ S/T), and RF-1 domain: prfB, lysS, serS, thrS, valS
Peptide transmembrane transporter activity, and Oligopeptide/dipeptide ABC transporter, C-terminal: oppA3, oppA4, oppF, oppD, oppC, oppB, oppA2, oppA1, sapA, sapB, sapC, sapD, sapF, dppF, dppD, dppC, dppB, dppA
Solute-binding protein family 5, and Oligopeptide/dipeptide ABC transporter, C-terminal: oppA3, oppA4, oppF, oppD, oppC, oppB, oppA2, oppA1, dppF, dppD, dppC, dppB, dppA
Oligopeptide/dipeptide ABC transporter, C-terminal, and ABC transporter type 1, GsiC-like, N-terminal domain: oppF, oppD, oppC, oppB, oppA2
Oligopeptide transmembrane transporter activity, and Oligopeptide/dipeptide ABC transporter, C-terminal: dppF, dppD, dppC, dppB, dppA
Cationic antimicrobial peptide (CAMP) resistance: sapA, sapB, sapC, sapD, sapF
Phosphate transport, and Ppx/GppA phosphatase: gpp, ppk, ppx, mgtE, XNC1_2679, phoU, pstB, pstA, pstC, pstS
Phosphate transport: phoU, pstB, pstA, pstC, pstS
Mixed, incl. ABC transporter, TroCD-like, and Ferric-uptake regulator: XNC1_RS00425, XNC1_RS02295, XNC1_0526, XNC1_RS02305, ahpC, XNC1_0755, fur, XNC1_RS07500, XNC1_RS07765, XNC1_1817, XNC1_RS07780, XNC1_RS07785, XNC1_RS07790, XNC1_RS07795, XNC1_RS07800, XNC1_RS07805, ftnA, yccU, znuB, znuC, znuA, zur
Mixed, incl. ABC transporter, TroCD-like, and Ferric-uptake regulator: XNC1_RS00425, ahpC, XNC1_0755, fur, XNC1_RS07500, XNC1_RS07780, XNC1_RS07785, XNC1_RS07790, XNC1_RS07795, XNC1_RS07800, XNC1_RS07805, ftnA, yccU, znuB, znuC, znuA, zur
ABC transporter, TroCD-like, and Zinc-uptake complex component A periplasmic: XNC1_RS07785, XNC1_RS07790, XNC1_RS07795, XNC1_RS07800, znuB, znuC, znuA
Ferric-uptake regulator, and Iron storage: XNC1_RS00425, ahpC, fur, ftnA, zur
DDE transposase retroviral integrase sub-family, and Dipeptidase activity: XNC1_RS02295, XNC1_0526, XNC1_RS02305, XNC1_RS07765, XNC1_1817
Mixed, incl. S1 domain, and RNA helicase, DEAD-box type, Q motif: rph, menG, rhlB, rnr, pnp, hrpB, rpsA, rnd, ypfI, rne, srmB
Exoribonuclease activity, and Helicase-associated domain: rph, rnr, hrpB, rpsA, rnd, ypfI
Mixed, incl. Outer membrane, and Inverse autotransporter, beta-domain: XNC1_RS00335, XNC1_RS00340, XNC1_RS00345, XNC1_RS00350, XNC1_RS00400, XNC1_RS02245, XNC1_0736, XNC1_0737, XNC1_0738, XNC1_RS03140, XNC1_RS03145, XNC1_RS03150, XNC1_RS03665, XNC1_RS04265, XNC1_RS04985, XNC1_RS04990, XNC1_RS04995, XNC1_RS05240, rtxH, rtxC, rtxA, XNC1_RS05895, XNC1_1549, XNC1_RS06995, XNC1_RS07000, XNC1_RS07910, XNC1_RS08310, XNC1_RS08325, XNC1_RS09420, XNC1_RS09480, XNC1_RS10435, cjrB, cjrA, XNC1_RS12420, XNC1_RS14965, XNC1_RS14970, XNC1_RS14975, XNC1_RS14980, XNC1_RS15395, XNC1_RS15400, XNC1_3661, XNC1_RS15540, XNC1_RS15545, XNC1_RS15690, XNC1_RS15695, XNC1_RS15700, XNC1_RS17350, XNC1_RS17845, XNC1_RS17850, XNC1_RS17855, XNC1_RS17860, XNC1_RS17865, abiEi, XNC1_RS17875, XNC1_RS17880, XNC1_RS18650, xhlB, xhlA
Mixed, incl. Outer membrane, and Inverse autotransporter, beta-domain: XNC1_RS00335, XNC1_RS00340, XNC1_RS00345, XNC1_RS00350, XNC1_RS00400, XNC1_RS02245, XNC1_0736, XNC1_0737, XNC1_0738, XNC1_RS03140, XNC1_RS03145, XNC1_RS03150, XNC1_RS03665, XNC1_RS04265, XNC1_RS04985, XNC1_RS04990, XNC1_RS04995, XNC1_RS05240, rtxH, rtxC, rtxA, XNC1_RS05895, XNC1_1549, XNC1_RS06995, XNC1_RS07000, XNC1_RS07910, XNC1_RS08310, XNC1_RS08325, XNC1_RS09420, XNC1_RS09480, XNC1_RS10435, cjrB, cjrA, XNC1_RS12420, XNC1_RS14965, XNC1_RS14970, XNC1_RS14975, XNC1_RS14980, XNC1_RS15395, XNC1_RS15400, XNC1_3661, XNC1_RS15540, XNC1_RS15545, XNC1_RS15690, XNC1_RS15695, XNC1_RS15700, XNC1_RS17350, XNC1_RS18650, xhlB, xhlA
Mixed, incl. Outer membrane, and Inverse autotransporter, beta-domain: XNC1_RS00335, XNC1_RS00340, XNC1_RS00345, XNC1_RS00350, XNC1_RS00400, XNC1_RS02245, XNC1_RS03140, XNC1_RS03665, XNC1_RS04265, XNC1_RS05240, rtxH, rtxC, rtxA, XNC1_RS05895, XNC1_1549, XNC1_RS06995, XNC1_RS07000, XNC1_RS07910, XNC1_RS08310, XNC1_RS08325, XNC1_RS09420, XNC1_RS09480, XNC1_RS10435, cjrB, cjrA, XNC1_RS12420, XNC1_RS14965, XNC1_RS14970, XNC1_RS14975, XNC1_RS14980, XNC1_RS15400, XNC1_3661, XNC1_RS15540, XNC1_RS15545, XNC1_RS15690, XNC1_RS15695, XNC1_RS15700, XNC1_RS17350, XNC1_RS18650, xhlB, xhlA
Mixed, incl. POTRA domain, and TonB dependent receptor: XNC1_RS00335, XNC1_RS00340, XNC1_RS00345, XNC1_RS00350, XNC1_RS00400, XNC1_RS03140, XNC1_RS05240, XNC1_RS07910, XNC1_RS08310, XNC1_RS08325, XNC1_RS09420, XNC1_RS10435, cjrB, cjrA, XNC1_RS14965, XNC1_RS14970, XNC1_RS14975, XNC1_RS15400, XNC1_3661, XNC1_RS15540, XNC1_RS15690, XNC1_RS15695, XNC1_RS15700, XNC1_RS17350, XNC1_RS18650, xhlB, xhlA
Mixed, incl. TonB dependent receptor, and TonB, C-terminal: XNC1_RS00335, XNC1_RS00340, XNC1_RS00345, XNC1_RS00350, XNC1_RS00400, XNC1_RS03140, XNC1_RS05240, XNC1_RS08310, XNC1_RS08325, XNC1_RS09420, XNC1_RS10435, cjrB, cjrA, XNC1_RS15690, XNC1_RS15695, XNC1_RS15700, XNC1_RS18650, xhlB, xhlA
Mixed, incl. Cell killing, and Mannosylation: XNC1_RS10435, XNC1_RS15690, XNC1_RS15695, XNC1_RS15700, XNC1_RS18650, xhlB, xhlA
TonB, C-terminal, and TonB dependent receptor: XNC1_RS00335, XNC1_RS00340, XNC1_RS00345, XNC1_RS00350, XNC1_RS05240, XNC1_RS08310, cjrB, cjrA
POTRA domain, and Haemagglutination activity domain: XNC1_RS07910, XNC1_RS14965, XNC1_RS14970, XNC1_RS14975, XNC1_RS15540
Subtilase family, and Inverse autotransporter, beta-domain: XNC1_RS02245, XNC1_RS03665, XNC1_RS04265, XNC1_1549, XNC1_RS06995, XNC1_RS07000, XNC1_RS09480, XNC1_RS12420, XNC1_RS14980, XNC1_RS15545
Subtilase family, and Inverse autotransporter, beta-domain: XNC1_RS02245, XNC1_RS04265, XNC1_1549, XNC1_RS12420, XNC1_RS14980
Nucleotidase activity, and Winged helix-turn helix: XNC1_0736, XNC1_0737, XNC1_0738, XNC1_RS03145, XNC1_RS03150
